# Glyoxylate and dicarboxylate metabolism - Hyalella azteca
KEGG pathway hazt00630
Organism: Hyalella azteca (Eukaryotes > Animals > other Arthropods > Crustaceans)
Projected from a reference pathway through KEGG orthologs, so not all of it need apply to this organism.
Class: Metabolism > Carbohydrate metabolism

[Propanoyl-CoA metabolism, propanoyl-CoA => succinyl-CoA (module M00741, complete in this genome)]
1. Propanoyl-CoA => (S)-Methylmalonyl-CoA. ATP + Propanoyl-CoA + HCO3- <=> ADP + Orthophosphate + (S)-Methylmalonyl-CoA (R01859, EC 6.4.1.3). Catalysed by propionyl-CoA carboxylase alpha subunit: 108665480; propionyl-CoA carboxylase beta subunit: 108679960.
2. (S)-Methylmalonyl-CoA => (R)-Methylmalonyl-CoA. (R)-Methylmalonyl-CoA <=> (S)-Methylmalonyl-CoA (R02765, EC 5.1.99.1). Catalysed by methylmalonyl-CoA/ethylmalonyl-CoA epimerase: 108676670.
3. (R)-Methylmalonyl-CoA <=> Succinyl-CoA (R00833, EC 5.4.99.2). Catalysed by methylmalonyl-CoA mutase: 108680255.

[Photorespiration (module M00532, partly present)]
1. D-Ribulose 1,5-bisphosphate => 2-Phosphoglycolate + 3-Phospho-D-glycerate. Reaction R03140. No gene is listed for this step.
2. 2-Phosphoglycolate => Glycolate. 2-Phosphoglycolate + H2O <=> Glycolate + Orthophosphate (R01334, EC 3.1.3.18). Catalysed by phosphoglycolate phosphatase: 108668442.
3. Glycolate + Oxygen <=> Glyoxylate + Hydrogen peroxide (R00475, EC 1.1.3.15). Catalysed by (S)-2-hydroxy-acid oxidase: Hao (108669911).
4. Hydrogen peroxide => Oxygen. 2 Hydrogen peroxide <=> Oxygen + 2 H2O (R00009, EC 1.11.1.6). Catalysed by catalase: 108673199.
5. From the product of step 3: Glyoxylate + L-Glutamate => 2-Oxoglutarate + Glycine. Glycine + 2-Oxoglutarate <=> Glyoxylate + L-Glutamate (R00372, EC 2.6.1.44). Catalysed by alanine-glyoxylate transaminase / (R)-3-amino-2-methylpropionate-pyruvate transaminase: 108676415.
  Alternative to step 5: Glyoxylate => Glycine. L-Alanine + Glyoxylate <=> Pyruvate + Glycine (R00369, EC 2.6.1.44). Catalysed by alanine-glyoxylate transaminase / (R)-3-amino-2-methylpropionate-pyruvate transaminase: 108676415.
6. Glycine => L-Serine. 5,10-Methylenetetrahydrofolate + Glycine + H2O <=> Tetrahydrofolate + L-Serine (R00945, EC 2.1.2.1). Catalysed by glycine hydroxymethyltransferase: Shmt (108668408), 108676458.
7. L-Serine + Glyoxylate => Hydroxypyruvate + Glycine. Reaction R00588. No gene is listed for this step.
8. Hydroxypyruvate => D-Glycerate. D-Glycerate + NAD+ <=> Hydroxypyruvate + NADH + H+ (R01388, EC 1.1.1.81). Catalysed by glyoxylate/hydroxypyruvate reductase: 108666279, 108666285, 108678884. Alternatively: D-Glycerate + NADP+ <=> Hydroxypyruvate + NADPH + H+ (R01392, EC 1.1.1.79, 1.1.1.81). Catalysed by glyoxylate/hydroxypyruvate reductase: 108666279, 108666285, 108678884.
9. D-Glycerate => 3-Phospho-D-glycerate. Reaction R01514. No gene is listed for this step.
10. From the product of step 7: Glycine => Ammonia. Glycine + Tetrahydrofolate + NAD+ <=> 5,10-Methylenetetrahydrofolate + Ammonia + CO2 + NADH + H+ (R01221, EC 1.4.1.27). Catalysed by glycine cleavage system P protein (glycine dehydrogenase): 108674978; dihydrolipoyl dehydrogenase: 108673494; glycine cleavage system T protein (aminomethyltransferase): 108681857; glycine cleavage system H protein: ppl (108679052).

[Glyoxylate cycle (module M00012, partly present)]
1. Acetyl-CoA + Oxaloacetate <=> Citrate. Citrate + CoA <=> Acetyl-CoA + H2O + Oxaloacetate (R00351, EC 2.3.3.1). Catalysed by citrate synthase: kdn (108676215).
2. Citrate <=> cis-Aconitate. Citrate <=> cis-Aconitate + H2O (R01325, EC 4.2.1.3). Catalysed by aconitate hydratase: 108676687, 108682450.
3. cis-Aconitate <=> Isocitrate. Isocitrate <=> cis-Aconitate + H2O (R01900, EC 4.2.1.3). Catalysed by aconitate hydratase: 108676687, 108682450.
4. Isocitrate => Glyoxylate. Reaction R00479. No gene is listed for this step.
5. Acetyl-CoA + Glyoxylate => (S)-Malate. Reaction R00472 or R00473 then R10612. No gene is listed for this step.
6. (S)-Malate <=> Oxaloacetate. (S)-Malate + NAD+ <=> Oxaloacetate + NADH + H+ (R00342, EC 1.1.1.37). Catalysed by malate dehydrogenase: Mdh1 (108671277); malate dehydrogenase: Mdh2 (108670244).

[Further reactions]
  Acetyl-CoA => Acetoacetyl-CoA. 2 Acetyl-CoA <=> CoA + Acetoacetyl-CoA (R00238, EC 2.3.1.9). Catalysed by acetyl-CoA C-acetyltransferase: Acat1 (108680775), Acat2 (108683391).
  (2S)-Ethylmalonyl-CoA <=> (2R)-Ethylmalonyl-CoA (R09979, EC 5.1.99.1). Catalysed by methylmalonyl-CoA/ethylmalonyl-CoA epimerase: 108676670.
  Glycolate <=> Glyoxylate. Glycolate + NADP+ <=> Glyoxylate + NADPH + H+ (R00465, EC 1.1.1.79). Catalysed by glyoxylate/hydroxypyruvate reductase: 108666279, 108666285, 108678884.
  L-Glutamate => L-Glutamine. ATP + L-Glutamate + Ammonia <=> ADP + Orthophosphate + L-Glutamine (R00253, EC 6.3.1.2). Catalysed by glutamine synthetase: 108679528, 108679530.
  Hydroxypyruvate <=> 2-Hydroxy-3-oxopropanoate (R01394, EC 5.3.1.22). Catalysed by hydroxypyruvate isomerase: Gip (108679093).
  D-Glycerate => 2-Phospho-D-glycerate. D-Glycerate + ATP <=> 2-Phospho-D-glycerate + ADP (R08572, EC 2.7.1.165). Catalysed by glycerate 2-kinase: 108678891.
  4-Hydroxy-2-oxoglutarate <=> Pyruvate + Glyoxylate (R00470, EC 4.1.3.16). Catalysed by 4-hydroxy-2-oxoglutarate aldolase: 108672513.
  N-Formylderivatives => Formate. L-Formylkynurenine + H2O <=> Formate + L-Kynurenine (R01959, EC 3.5.1.9). Catalysed by arylformamidase: 108665832.

[Other genes on the map]
  108670736: acetyl-coenzyme
  AcCoAS (108675331): acetyl-coenzyme

[Modules complete in this genome]
  Propanoyl-CoA metabolism, propanoyl-CoA => succinyl-CoA (M00741)
  Glycine cleavage system (M00621)
